NAD(+) biosynthesis in Culex quinquefasciatus

Class: Cofactor biosynthesis. Proteins placed by automatic annotation (unreviewed entries).

Sub-pathway: nicotinate D-ribonucleotide from nicotinate
Step 1 of 1: nicotinate phosphoribosyltransferase (EC 6.3.4.21). Genes: 6031192 (B0VZZ9), 6031193 (B0W000)
  5-phospho-alpha-D-ribose 1-diphosphate + nicotinate + ATP + H2O = nicotinate beta-D-ribonucleotide + ADP + phosphate + diphosphate [RHEA:36163]

Sub-pathway: deamido-NAD(+) from nicotinate D-ribonucleotide
Step 1 of 1: nicotinate-nucleotide adenylyltransferase (EC 2.7.7.18); nicotinamide-nucleotide adenylyltransferase (EC 2.7.7.1). Genes: 6048336 (B0X6J6)
  nicotinate beta-D-ribonucleotide + ATP + H(+) = deamido-NAD(+) + diphosphate [RHEA:22860]
  beta-nicotinamide D-ribonucleotide + ATP + H(+) = diphosphate + NAD(+) [RHEA:21360]

Sub-pathway: quinolinate from L-kynurenine
Step 1 of 3: kynurenine 3-monooxygenase (EC 1.14.13.9). Genes: 6050883 (B0XCN2)
  L-kynurenine + NADPH + O2 + H(+) = 3-hydroxy-L-kynurenine + NADP(+) + H2O [RHEA:20545]

Not placed at a step:
Other members. Genes: 6052563 (B0XGP1)
